One subsystem of EMBL GEMs Bacillus psychrosaccharolyticus ATCC 23296, a genome-scale metabolic model of Bacillus psychrosaccharolyticus ATCC 23296: 7 reactions and 6 genes.
The model file names no subsystems; reactions are grouped by the subsystem or pathway that their identifiers have in BiGG, VMH, KEGG or MetaCyc, so a group may be only a fragment of its pathway.

1. Isocitrate lyase, EC 4.1.3.1
   Isocitrate → Glyoxylate + Succinate  (cytosol)
   Genes: WP_040376518.1

2. Malate synthase, EC 2.3.3.9
   Acetyl-CoA + Glyoxylate + H2O → CoA + H+ + L-Malate  (cytosol)
   Genes: WP_040375087.1 or WP_040376517.1

3. Malic enzyme (NAD), EC 1.1.1.39
   L-Malate + NAD+ → CO2 + NADH + Pyruvate  (cytosol)
   Genes: WP_040376510.1

4. Malic enzyme (NADP), EC 1.1.1.40
   L-Malate + NADP+ → CO2 + NADPH + Pyruvate  (cytosol)
   Genes: WP_040376510.1

5. Inorganic diphosphatase, EC 3.6.1.1
   H2O + Diphosphate → H+ + 2 Phosphate  (cytosol)
   Genes: WP_081704692.1

6. Inorganic triphosphatase, EC 3.6.1.25
   H2O + Inorganic triphosphate → H+ + Phosphate + Diphosphate  (cytosol)

7. Phosphoenolpyruvate carboxykinase, EC 4.1.1.49
   ATP + Oxaloacetate → ADP + CO2 + Phosphoenolpyruvate  (cytosol)
   Genes: WP_040374168.1

Genes: WP_040376518.1, WP_040375087.1, WP_040376517.1, WP_040376510.1, WP_081704692.1, WP_040374168.1

Subsystem: Anaplerotic Reactions